L-isoleucine biosynthesis in Amycolatopsis echigonensis

Class: Amino-acid biosynthesis. Proteins placed by automatic annotation (unreviewed entries).

Sub-pathway: 2-oxobutanoate from L-threonine
Step 1 of 1: threonine ammonia-lyase (EC 4.3.1.19). Genes: ilvA (ATK30_2036, A0A2N3WBL2)
  L-threonine = 2-oxobutanoate + NH4(+) [RHEA:22108]

Sub-pathway: 2-oxobutanoate from pyruvate
Step 1 of 3: (R)-citramalate synthase (EC 2.3.3.21). Genes: ATK30_1976 (A0A2N3WBF5)
  pyruvate + acetyl-CoA + H2O = (3R)-citramalate + CoA + H(+) [RHEA:19045]

Sub-pathway: L-isoleucine from 2-oxobutanoate
Step 1 of 4: acetolactate synthase (EC 2.2.1.6). Genes: ATK30_1994 (A0A2N3WBI3), ATK30_1993 (A0A2N3WBK4)
  2 pyruvate + H(+) = (2S)-2-acetolactate + CO2 [RHEA:25249]
Step 2 of 4: ketol-acid reductoisomerase (NADP(+)) (EC 1.1.1.86); ketol-acid reductoisomerase [NAD(P)(+)] (EC 1.1.1.383). Genes: ilvC (ATK30_1992, A0A2N3WBH5)
  (2R)-2,3-dihydroxy-3-methylbutanoate + NADP(+) = (2S)-2-acetolactate + NADPH + H(+) [RHEA:22068]
  (2R,3R)-2,3-dihydroxy-3-methylpentanoate + NADP(+) = (S)-2-ethyl-2-hydroxy-3-oxobutanoate + NADPH + H(+) [RHEA:13493]
Step 3 of 4: dihydroxy-acid dehydratase (EC 4.2.1.9). Genes: ilvD (ATK30_1996, A0A2N3WBH1)
  (2R)-2,3-dihydroxy-3-methylbutanoate = 3-methyl-2-oxobutanoate + H2O [RHEA:24809]
  (2R,3R)-2,3-dihydroxy-3-methylpentanoate = (S)-3-methyl-2-oxopentanoate + H2O [RHEA:27694]
Step 4 of 4: branched-chain-amino-acid transaminase (EC 2.6.1.42). Genes: ATK30_1615 (A0A2N3WAF7)
  L-isoleucine + 2-oxoglutarate = (S)-3-methyl-2-oxopentanoate + L-glutamate [RHEA:24801]
  L-valine + 2-oxoglutarate = 3-methyl-2-oxobutanoate + L-glutamate [RHEA:24813]
  L-leucine + 2-oxoglutarate = 4-methyl-2-oxopentanoate + L-glutamate [RHEA:18321]
